Archaeal ribosomal proteins in Fusobacterium nucleatum sub nucleatum ATCC 25586

Genome GCF_003019295.1 (Fusobacteriota); 1 of 33 orthologous groups present.

- Rpl7Ae, Ribosomal protein L7Ae (RNA K-turn-binding protein) (COG1358): C7Y58_RS02760 (WP_005903345.1, 176 aa)
Not found in this genome: RPP1A (COG2058), RPL13 (COG4352), RPL14A (COG2163), RPL15A (COG1632), RPL18A (COG1727), RPL19A (COG2147), RPL20A (COG2157), RPL21A (COG2139), RPL24A (COG2075), RPL30E (COG1911), RPL31A (COG2097), Rpl32e (COG1717), RPL34A (COG2174), Rpl35A (COG2451), RPL43A (COG1997), RPL37A (COG2126), RPL39 (COG2167), RPL40A (COG1552), RPL42A (COG1631), RPS3A (COG1890), RPS4A (COG1471), RPS6A (COG2125), RPS8A (COG2007), RPS17A (COG1383), RPS19A (COG2238), RPS24A (COG2004), RPS25 (COG4901), RPS26B (COG4830), RPS27ae (COG1998), RPS27A (COG2051), RPS28A (COG2053), RPS30 (COG4919)
